1-deoxy-D-xylulose 5-phosphate biosynthesis in Cytobacillus depressus

Class: Metabolic intermediate biosynthesis. Proteins placed by automatic annotation (unreviewed entries).

Sub-pathway: 1-deoxy-D-xylulose 5-phosphate from D-glyceraldehyde 3-phosphate and pyruvate
Step 1 of 1: 1-deoxy-D-xylulose-5-phosphate synthase (EC 2.2.1.7). Genes: dxs (F7731_02570, A0A6L3VGY5)
  D-glyceraldehyde 3-phosphate + pyruvate + H(+) = 1-deoxy-D-xylulose 5-phosphate + CO2 [RHEA:12605]
